Organism: Lotus japonicus
Source: MapMan bin assignment (PLAZA 5.0)

Genes assigned to this bin (1):
- Lj4g0011234

MapMan bin: Coenzyme metabolism > phylloquinone biosynthesis > multifunctional phylloquinone biosynthesis protein (PHYLLO)
Identifier: 7.14.3
Parent bin: Coenzyme metabolism > phylloquinone biosynthesis
